# Chlorocyclohexane and chlorobenzene degradation - Pseudogulbenkiania sp. NH8B
KEGG pathway pse00361
Organism: Pseudogulbenkiania sp. NH8B (Prokaryotes > Bacteria > Betaproteobacteria > Pseudogulbenkiania)
Projected from a reference pathway through KEGG orthologs, so not all of it need apply to this organism.
Class: Metabolism > Xenobiotics biodegradation and metabolism

## Reactions
2,5-Dichloro-carboxymethylenebut-2-en-4-olide => 2,5-Dichloro-4-oxohex-2-enedioate. 2,5-Dichloro-carboxymethylenebut-2-en-4-olide + H2O <=> 2,5-Dichloro-4-oxohex-2-enedioate (R06835, EC 3.1.1.45). Catalysed by carboxymethylenebutenolidase: NH8B_2326.
cis-2-Chloro-4-carboxymethylenebut-2-en-1,4-olide => 2-Chloromaleylacetate. cis-2-Chloro-4-carboxymethylenebut-2-en-1,4-olide + H2O <=> 2-Chloromaleylacetate (R05511, EC 3.1.1.45). Catalysed by carboxymethylenebutenolidase: NH8B_2326.
trans-4-Carboxymethylenebut-2-en-4-olide => 2-Maleylacetate. trans-4-Carboxymethylenebut-2-en-4-olide + H2O <=> 2-Maleylacetate (R06838, EC 3.1.1.45). Catalysed by carboxymethylenebutenolidase: NH8B_2326.
4-Chlorocatechol => 3-Chloro-cis,cis-muconate. 4-Chlorocatechol + Oxygen <=> 3-Chloro-cis,cis-muconate (R04258, EC 1.13.11.1). Catalysed by catechol 1,2-dioxygenase: NH8B_1749, NH8B_0404.
cis-4-Carboxymethylenebut-2-en-4-olide => 2-Maleylacetate. cis-4-Carboxymethylenebut-2-en-4-olide + H2O <=> 2-Maleylacetate (R03893, EC 3.1.1.45). Catalysed by carboxymethylenebutenolidase: NH8B_2326.
3-Chloro-cis,cis-muconate => Protoanemonin. 3-Chloro-cis,cis-muconate <=> Protoanemonin + Hydrochloric acid + CO2 (R05390, EC 5.5.1.1). Catalysed by muconate cycloisomerase: NH8B_1747, NH8B_0402.
Protoanemonin => cis-Acetylacrylate. Protoanemonin + H2O <=> cis-Acetylacrylate (R05510, EC 3.1.1.45). Catalysed by carboxymethylenebutenolidase: NH8B_2326.
Tetrachlorocatechol => Tetrachloro-cis,cis-muconate. Tetrachlorocatechol + Oxygen <=> Tetrachloro-cis,cis-muconate (R09134, EC 1.13.11.1). Catalysed by catechol 1,2-dioxygenase: NH8B_1749, NH8B_0404.
2,3,5-Trichlorodienelactone => 2,3,5-Trichloromaleylacetate. 2,3,5-Trichlorodienelactone + H2O <=> 2,3,5-Trichloromaleylacetate (R09136, EC 3.1.1.45). Catalysed by carboxymethylenebutenolidase: NH8B_2326.
